Terpenoid backbone biosynthesis - Halobaculum magnesiiphilum
KEGG pathway hmp00900
Organism: Halobaculum magnesiiphilum (Prokaryotes > Archaea > Methanobacteriota > Halobaculum)
The steps and any description are KEGG's general ones. This genome's genes are matched to them by orthology.
Class: Metabolism > Metabolism of terpenoids and polyketides

C5 isoprenoid biosynthesis, mevalonate pathway, archaea (module M00849, complete in this genome)
1. Acetyl-CoA <=> Acetoacetyl-CoA. 2 Acetyl-CoA <=> CoA + Acetoacetyl-CoA (R00238, EC 2.3.1.9). Catalysed by acetyl-CoA C-acetyltransferase: K6T50_01680, K6T50_02050, K6T50_13550.
2. Acetoacetyl-CoA + Acetyl-CoA => (S)-3-Hydroxy-3-methylglutaryl-CoA. (S)-3-Hydroxy-3-methylglutaryl-CoA + CoA <=> Acetyl-CoA + H2O + Acetoacetyl-CoA (R01978, EC 2.3.3.10). Catalysed by hydroxymethylglutaryl-CoA synthase: K6T50_02045, K6T50_15215.
3. (S)-3-Hydroxy-3-methylglutaryl-CoA => (R)-Mevalonate. (R)-Mevalonate + CoA + 2 NADP+ <=> (S)-3-Hydroxy-3-methylglutaryl-CoA + 2 NADPH + 2 H+ (R02082, EC 1.1.1.34). Catalysed by hydroxymethylglutaryl-CoA reductase (NADPH): hmgA (K6T50_15030).
4. (R)-Mevalonate => (R)-5-Phosphomevalonate. ATP + (R)-Mevalonate <=> ADP + (R)-5-Phosphomevalonate (R02245, EC 2.7.1.36). Catalysed by mevalonate kinase: mvk (K6T50_02545).
5. (R)-5-Phosphomevalonate => trans-Anhydromevalonate 5-phosphate. Reaction R12894. No gene is listed for this step.
6. trans-Anhydromevalonate 5-phosphate => Isopentenyl phosphate. Reaction R12895. No gene is listed for this step.
  Alternative to steps 5-6: (R)-5-Phosphomevalonate => Isopentenyl phosphate. (R)-5-Phosphomevalonate + ATP <=> Isopentenyl phosphate + ADP + Orthophosphate + CO2 (R10561, EC 4.1.1.99). Catalysed by phosphomevalonate decarboxylase: K6T50_02775.
7. From the product of step 3: (R)-Mevalonate => (R)-Mevalonate 3-phosphate. Reaction R10779. No gene is listed for this step.
8. (R)-Mevalonate 3-phosphate => (R)-Mevalonate 3,5-bisphosphate. Reaction R10780. No gene is listed for this step.
9. (R)-Mevalonate 3,5-bisphosphate => Isopentenyl phosphate. Reaction R10781. No gene is listed for this step.
10. Isopentenyl phosphate => Isopentenyl diphosphate. ATP + Isopentenyl phosphate <=> ADP + Isopentenyl diphosphate (R10093, EC 2.7.4.26). Catalysed by isopentenyl phosphate kinase: K6T50_02540.
11. Isopentenyl diphosphate <=> Dimethylallyl diphosphate (R01123, EC 5.3.3.2). Catalysed by isopentenyl-diphosphate Delta-isomerase: K6T50_07055.

C10-C20 isoprenoid biosynthesis, bacteria (module M00364, complete in this genome)
1. Dimethylallyl diphosphate + Isopentenyl diphosphate => Geranyl diphosphate. Dimethylallyl diphosphate + Isopentenyl diphosphate <=> Diphosphate + Geranyl diphosphate (R01658, EC 2.5.1.1). Catalysed by geranylgeranyl diphosphate synthase, type I: K6T50_01960, K6T50_13170.
2. Geranyl diphosphate + Isopentenyl diphosphate => trans,trans-Farnesyl diphosphate. Geranyl diphosphate + Isopentenyl diphosphate <=> Diphosphate + trans,trans-Farnesyl diphosphate (R02003, EC 2.5.1.10). Catalysed by geranylgeranyl diphosphate synthase, type I: K6T50_01960, K6T50_13170.
3. trans,trans-Farnesyl diphosphate + Isopentenyl diphosphate => Geranylgeranyl diphosphate. trans,trans-Farnesyl diphosphate + Isopentenyl diphosphate <=> Diphosphate + Geranylgeranyl diphosphate (R02061, EC 2.5.1.29). Catalysed by geranylgeranyl diphosphate synthase, type I: K6T50_01960, K6T50_13170.

Further reactions
  trans,trans-Farnesyl diphosphate => di-trans,poly-cis-Undecaprenyl diphosphate. trans,trans-Farnesyl diphosphate + 8 Isopentenyl diphosphate <=> di-trans,poly-cis-Undecaprenyl diphosphate + 8 Diphosphate (R06447, EC 2.5.1.31). Catalysed by undecaprenyl diphosphate synthase: K6T50_06430.
  Geranylgeranyl diphosphate => tritrans,heptacis-Undecaprenyl diphosphate. Geranylgeranyl diphosphate + 7 Isopentenyl diphosphate <=> 7 Diphosphate + tritrans,heptacis-Undecaprenyl diphosphate (R09730, EC 2.5.1.89). Catalysed by tritrans,polycis-undecaprenyl-diphosphate synthase [geranylgeranyl-diphosphate specific]: uppS (K6T50_06435).

Modules complete in this genome
  C10-C20 isoprenoid biosynthesis, bacteria (M00364)
  C10-C20 isoprenoid biosynthesis, archaea (M00365)
  C5 isoprenoid biosynthesis, mevalonate pathway, archaea (M00849)
